One subsystem of AGORA2 Lactobacillus fermentum 28 3 CHN, a genome-scale metabolic model of Lactobacillus fermentum 28 3 CHN, version 2.01: 5 reactions and 3 genes.
Reactions are grouped by the subsystem they have in other AGORA2 strains.

1. N-Acetyl-D-galactosaminyl-(N-acetylneuraminyl)-D-galactosyl-D-glucosylceramide Hydrolase
   N-Acetyl-D-galactosaminyl-1,4-beta-N-acetylneuraminyl-2,3-alpha-D- galactosyl-1,4-beta-D-glucosylceramide + H2O <=> N-acetylneuraminate + GA2  (cytoplasm)
   Genes: HMPREF0513_RS01035

2. (N-Acetylneuraminyl)-D-galactosyl-D-glucosylceramide hydrolase
   beta-D-Galactosyl-1,4-beta-D-glucosylceramide + N-acetylneuraminate <=> alpha-N-acetylneuraminosyl-(2->3)-beta-D-galactosyl-(1->4)-beta-D-glucosylceramide(1-) + H2O  (cytoplasm)
   Genes: HMPREF0513_RS01035

3. beta-D-Galactosyl-1,4-beta-D-glucosylceramide galactohydrolase
   beta-D-Galactosyl-1,4-beta-D-glucosylceramide + H2O <=> D-Galactose + D-glucosyl-N-acylsphingosine  (cytoplasm)
   Genes: WP_004563343.1 or WP_004563344.1

4. beta-D-Galactosyl-1,4-beta-D-glucosylceramide galactohydrolase
   beta-D-Galactosyl-1,4-beta-D-glucosylceramide + H2O <=> beta D-Galactose + D-glucosyl-N-acylsphingosine  (cytoplasm)
   Genes: WP_004563344.1 or WP_004563343.1

5. Sialidase, Cytosol (Neu2)
   N-acetylneuraminosyl-D-galactosyl-N-acetyl-D-galactosaminyl-(N-acetylneuraminosyl)-D-galactosyl-D-glucosylceramide dianion + H2O => N-acetylneuraminate + ganglioside GM1  (cytoplasm)
   Genes: HMPREF0513_RS01035

Subsystem: Sphingolipid metabolism